Regulon: Cucsa.336980 targets
Species: Cucumis sativus
Database: PlantRegMap
Method: promoter scan with the factor's binding motif, no further support

Genes with the motif in their promoter (154):
Cucsa.342540, Cucsa.101300, Cucsa.099880, Cucsa.095600, Cucsa.275690, Cucsa.097810, Cucsa.099890, Cucsa.056510, Cucsa.252910, Cucsa.247870, Cucsa.059670, Cucsa.363190, Cucsa.241860, Cucsa.040390, Cucsa.365870, Cucsa.143850, Cucsa.065890, Cucsa.352280, Cucsa.280430, Cucsa.130470, Cucsa.375270, Cucsa.148340, Cucsa.117230, Cucsa.197220, Cucsa.137580,
Cucsa.033880, Cucsa.322420, Cucsa.193410, Cucsa.160180, Cucsa.098560, Cucsa.220310, Cucsa.237470, Cucsa.092390, Cucsa.072960, Cucsa.160920, Cucsa.281940, Cucsa.332670, Cucsa.307410, Cucsa.147990, Cucsa.159850, Cucsa.213260, Cucsa.303460, Cucsa.252370, Cucsa.114670, Cucsa.174400, Cucsa.087760, Cucsa.241400, Cucsa.057610, Cucsa.034840, Cucsa.196250,
Cucsa.251620, Cucsa.238310, Cucsa.275830, Cucsa.322910, Cucsa.169310, Cucsa.041580, Cucsa.241750, Cucsa.051050, Cucsa.120480, Cucsa.019330, Cucsa.253550, Cucsa.164760, Cucsa.250140, Cucsa.310240, Cucsa.058390, Cucsa.251880, Cucsa.046680, Cucsa.144360, Cucsa.378800, Cucsa.084900, Cucsa.083830, Cucsa.353870, Cucsa.000260, Cucsa.046350, Cucsa.253720,
Cucsa.057880, Cucsa.172430, Cucsa.011160, Cucsa.212670, Cucsa.137450, Cucsa.169300, Cucsa.196910, Cucsa.257750, Cucsa.282880, Cucsa.360780, Cucsa.057790, Cucsa.076000, Cucsa.198520, Cucsa.140300, Cucsa.201100, Cucsa.273040, Cucsa.153610, Cucsa.271660, Cucsa.067180, Cucsa.085210, Cucsa.166310, Cucsa.261650, Cucsa.356140, Cucsa.084430, Cucsa.102080,
Cucsa.392010, Cucsa.366720, Cucsa.322430, Cucsa.096150, Cucsa.109970, Cucsa.089200, Cucsa.164930, Cucsa.039100, Cucsa.393970, Cucsa.284430, Cucsa.176250, Cucsa.163590, Cucsa.285490, Cucsa.113580, Cucsa.043390, Cucsa.112760, Cucsa.091760, Cucsa.358910, Cucsa.086360, Cucsa.041650, Cucsa.142520, Cucsa.050250, Cucsa.085600, Cucsa.255810, Cucsa.232710,
Cucsa.253420, Cucsa.124370, Cucsa.385700, Cucsa.254630, Cucsa.056050, Cucsa.115580, Cucsa.044880, Cucsa.373230, Cucsa.083310, Cucsa.087720, Cucsa.073370, Cucsa.241160, Cucsa.284820, Cucsa.303560, Cucsa.005970, Cucsa.213160, Cucsa.269230, Cucsa.251450, Cucsa.139380, Cucsa.097320, Cucsa.043690, Cucsa.146990, Cucsa.157790, Cucsa.114240, Cucsa.170790,
Cucsa.097800, Cucsa.172220, Cucsa.063680, Cucsa.191630
